One subsystem of Gut microbiome atlas model msp_0634, a genome-scale metabolic model of unclassified Flavonifractor (metagenomic species pangenome msp_0634): 5 reactions.
The model file names no subsystems; reactions are grouped by the subsystem or pathway that their identifiers have in BiGG, VMH, KEGG or MetaCyc, so a group may be only a fragment of its pathway.

- H2O + 3-phosphoadenylylsulfate -> Phosphate + H+ + APS in the cytosol. 3'-Phospho-5'-adenylyl sulfate 3'(2')-phosphohydrolase (EC 3.1.3.7), no gene assigned.
- H2O + O2 + S -> H+ + Sulfite in the cytosol. Sulfur:oxygen oxidoreductase (EC 1.13.11.18), no gene assigned.
- 3 NADPH + 4 H+ + Sulfite -> 3 H2O + 3 NADP + H2S in the cytosol. hydrogen-sulfide:NADP+ oxidoreductase (EC 1.8.1.2, 1.8.2.2), no gene assigned.
- Sulfite + Thiocyanate -> HCN + H2S2O3 in the cytosol. thiosulfate:cyanide sulfurtranserase (EC 2.8.1.1), no gene assigned.
- H2O + Homocysteine -> NH3 + 2-Oxobutyrate + H2S in the cytosol. L-Homocysteine hydrogen-sulfide-lyase (deaminating) (EC 4.4.1.2), no gene assigned.

Subsystem: Sulfur metabolism